# Toll and Imd signaling pathway - Budorcas taxicolor (takin)
KEGG pathway btax04624
Organism: Budorcas taxicolor (takin) (Eukaryotes > Animals > Mammals > Artiodactyla)
Genes are placed on KEGG's reference pathway by orthology. The organism may not use every step.
Class: Organismal Systems > Immune system

Interactions and regulation (reference wiring, genes placed by orthology)
* IRAK4 binds MYD88 and IRAK1.
* IRAK1 phosphorylates NFKBIA.
* NFKBIA binds REL.
* FBXW11/BTRC activates NFKBIA by ubiquitination.
* DUOX1/DUOX2 activates Hydrogen peroxide.
* MAP3K4 activates MAP2K3 by phosphorylation.
* MAP2K3 activates MAPK11 group (MAPK11, MAPK12, MAPK14, MAPK13) by phosphorylation.
* MAPK11 group activates ATF2 by phosphorylation.
* UBE2D3 group (UBE2D3, UBE2D2, UBE2D4, UBE2D1) binds UBE2V1/UBE2V2 and BIRC2/BIRC3.
* UBE2V1/UBE2V2 binds UBE2N.
* BIRC2/BIRC3 binds UBE2N.
* BIRC2/BIRC3 binds CASP8 (ubiquitination).
* CASP8 binds FADD.
* MAP3K7 activates MAP2K7 by phosphorylation.
* MAP3K7 binds TAB2.
* MAP2K7 activates MAPK8/MAPK10/MAPK9 by phosphorylation.
* IKBKB activates NFKB1 by phosphorylation.
* FAF1 inhibits NFKB1.

Genes
* PGLYRP3 (128045444): peptidoglycan recognition protein [K01446]
* PGLYRP4 (128045452): peptidoglycan recognition protein [K01446]
* PGLYRP2 (128051679): peptidoglycan recognition protein [K01446]
* PGLYRP1 (128063823): peptidoglycan recognition protein [K01446]
* FADD (128068641): FAS-associated death domain protein [K02373]
* NFKB1 (128049417): nuclear factor NF-kappa-B p105 subunit isoform X1 [K02580]
* FBXW11 (128065993): F-box/WD repeat-containing protein 11 isoform X1 [K03362]
* BTRC (128067734): F-box/WD repeat-containing protein 1A isoform X1 [K03362]
* CASP8 (128064775): caspase-8 [K04398; EC 3.4.22.61]
* TAB2 (128053126): TGF-beta-activated kinase 1 and MAP3K7-binding protein 2 [K04404]
* MAP3K7 (128053252): mitogen-activated protein kinase kinase kinase 7 [K04427; EC 2.7.11.25]
* MAP3K4 (128053073): mitogen-activated protein kinase kinase kinase 4 isoform X1 [K04428; EC 2.7.11.25]
* MAP2K7 (128050697): dual specificity mitogen-activated protein kinase kinase 7 isoform X1 [K04431; EC 2.7.12.2]
* MAP2K3 (128064641): dual specificity mitogen-activated protein kinase kinase 3 isoform X1 [K04432; EC 2.7.12.2]
* MAPK8 (128047244): mitogen-activated protein kinase 8 isoform X1 [K04440; EC 2.7.11.24]
* MAPK10 (128049619): mitogen-activated protein kinase 10 [K04440; EC 2.7.11.24]
* MAPK9 (128051495): mitogen-activated protein kinase 9 isoform X1 [K04440; EC 2.7.11.24]
* MAPK11 (128047426): mitogen-activated protein kinase 11 [K04441; EC 2.7.11.24]
* MAPK12 (128048391): mitogen-activated protein kinase 12 [K04441; EC 2.7.11.24]
* MAPK14 (128055294): mitogen-activated protein kinase 14 [K04441; EC 2.7.11.24]
* MAPK13 (128055801): mitogen-activated protein kinase 13 [K04441; EC 2.7.11.24]
* JUN (128044447): transcription factor Jun [K04448]
* ATF2 (128065610): cyclic AMP-dependent transcription factor ATF-2 isoform X1 [K04450]
* MYD88 (128049046): myeloid differentiation primary response protein MyD88 [K04729]
* IRAK1 (128069805): interleukin-1 receptor-associated kinase 1 [K04730; EC 2.7.11.1]
* IRAK4 (128048533): interleukin-1 receptor-associated kinase 4 [K04733; EC 2.7.11.1]
* NFKBIA (128066643): NF-kappa-B inhibitor alpha [K04734]
* UBE2D3 (128049975): ubiquitin-conjugating enzyme E2 D3 isoform X1 [K06689; EC 2.3.2.23]
* UBE2D2 (128050263): ubiquitin-conjugating enzyme E2 D2 [K06689; EC 2.3.2.23]
* UBE2D4 (128061280): ubiquitin-conjugating enzyme E2 D4 [K06689; EC 2.3.2.23]
* UBE2D1 (128067711): ubiquitin-conjugating enzyme E2 D1 isoform X1 [K06689; EC 2.3.2.23]
* IKBKB (128068238): inhibitor of nuclear factor kappa-B kinase subunit beta isoform X1 [K07209; EC 2.7.11.10]
* REL (128055681): c-Rel proto-oncogene protein [K09254]
* ANK2 (128049449): ankyrin-2 [K09255]
* UBE2N (128048831): ubiquitin-conjugating enzyme E2 N [K10580; EC 2.3.2.23]
* UBE2V1 (128058169): ubiquitin-conjugating enzyme E2 variant [K10704]
* UBE2V2 (128059364): ubiquitin-conjugating enzyme E2 variant [K10704]
* DUOX1 (128054038): dual oxidase 1 [K13411; EC 1.6.3.1, 1.11.1.-]
* DUOX2 (128054063): dual oxidase 2 [K13411; EC 1.6.3.1, 1.11.1.-]
* BIRC2 (128060118): LOW QUALITY PROTEIN: baculoviral IAP repeat-containing protein 2 [K16060]
* BIRC3 (128060491): baculoviral IAP repeat-containing protein 3 [K16060]
* FAF1 (128044365): FAS-associated factor 1 [K20703]
